Organism: Pseudoleptotrichia goodfellowii JCM16774, genome GCF_007990505.1 (Fusobacteriota); 7 of 8 orthologous groups of one pathway present.

- NtpA, Archaeal/vacuolar-type H+-ATPase catalytic subunit A/Vma1 (COG1155; EC 7.1.2.2): FVE72_RS04970 (WP_026737493.1, 590 aa)
  ATP + H2O + 4 H(+)(in) = ADP + phosphate + 5 H(+)(out)
- NtpB, Archaeal/vacuolar-type H+-ATPase subunit B/Vma2 (COG1156; EC 7.1.2.2): FVE72_RS04975 (WP_006807310.1, 459 aa)
  ATP + H2O + 4 H(+)(in) = ADP + phosphate + 5 H(+)(out)
- NtpI, Archaeal/vacuolar-type H+-ATPase subunit I/STV1 (COG1269; EC 7.1.2.2): FVE72_RS04945 (WP_026737488.1, 650 aa)
  ATP + H2O + 4 H(+)(in) = ADP + phosphate + 5 H(+)(out)
- NtpE, Archaeal/vacuolar-type H+-ATPase subunit E/Vma4 (COG1390; EC 7.1.2.2): FVE72_RS04955 (WP_026737490.1, 184 aa)
  ATP + H2O + 4 H(+)(in) = ADP + phosphate + 5 H(+)(out)
- NtpD, Archaeal/vacuolar-type H+-ATPase subunit D/Vma8 (COG1394; EC 7.1.2.2): FVE72_RS04980 (WP_026737494.1, 214 aa)
  ATP + H2O + 4 H(+)(in) = ADP + phosphate + 5 H(+)(out)
- NtpF, Archaeal/vacuolar-type H+-ATPase subunit F/Vma7 (COG1436; EC 7.1.2.2): FVE72_RS04965 (WP_026737492.1, 102 aa)
  ATP + H2O + 4 H(+)(in) = ADP + phosphate + 5 H(+)(out)
- NtpC, Archaeal/vacuolar-type H+-ATPase subunit C/Vma6 (COG1527; EC 7.1.2.2): FVE72_RS04960 (WP_026737491.1, 333 aa)
  ATP + H2O + 4 H(+)(in) = ADP + phosphate + 5 H(+)(out)
Not found in this genome: NtpH (COG2811)

Pathway or system: A/V-type ATP synthase.
